Polypeptide chain elongation in Mycolicibacterium madagascariense

Class: Protein biosynthesis. Proteins placed by automatic annotation (unreviewed entries).

Other members. Genes: efp (MMAD_25460, A0A7I7XGF4)
